DTDP-L-rhamnose biosynthesis in Brevundimonas naejangsanensis

Class: Carbohydrate biosynthesis. Proteins placed by automatic annotation (unreviewed entries).

Member: dTDP-4-dehydrorhamnose 3,5-epimerase (EC 5.1.3.13). Genes: DA69_00105 (A0A172Y271)
  dTDP-4-dehydro-6-deoxy-alpha-D-glucose = dTDP-4-dehydro-beta-L-rhamnose [RHEA:16969]
Member: dTDP-4-dehydrorhamnose reductase (EC 1.1.1.133). Genes: DA69_14030 (A0A172Y960)
  dTDP-beta-L-rhamnose + NADP(+) = dTDP-4-dehydro-beta-L-rhamnose + NADPH + H(+) [RHEA:21796]
